DNA replication - Halarchaeum sp. CBA1220
KEGG pathway halr03030
Organism: Halarchaeum sp. CBA1220 (Prokaryotes > Archaea > Methanobacteriota > Halarchaeum)
Genes are placed on KEGG's reference pathway by orthology. The organism may not use every step.
Class: Genetic Information Processing > Replication and repair

[Genes]
  EFA46_001230: DNA primase [K02316; EC 2.7.7.101]
  EFA46_005890: ribonuclease HI family protein [K03469; EC 3.1.26.4]
  EFA46_013680: ribonuclease HI family protein [K03469; EC 3.1.26.4]
  EFA46_002300: ribonuclease HII [K03470; EC 3.1.26.4]
  ligA (EFA46_004190): NAD-dependent DNA ligase LigA [K01972; EC 6.5.1.2]
  EFA46_007875: DNA polymerase elongation subunit [K02319; EC 2.7.7.7]
  EFA46_003910: DNA-directed DNA polymerase II small subunit [K02323; EC 2.7.7.7]
  polC (EFA46_004395): DNA polymerase II large subunit [K02322; EC 2.7.7.7]
  EFA46_003060: minichromosome maintenance protein MCM [K10726; EC 5.6.2.3]
  priS (EFA46_000440): DNA primase small subunit PriS [K02683; EC 2.7.7.102]
  priL (EFA46_003530): DNA primase regulatory subunit PriL [K18882]
  EFA46_005245: single-stranded DNA binding protein [K07466]
  EFA46_003550: DNA polymerase sliding clamp [K04802]
  EFA46_005365: hypothetical protein [K04802]
  EFA46_015330: DNA polymerase sliding clamp [K04802]
  EFA46_003440: AAA family ATPase [K04801]
  EFA46_003740: replication factor C small subunit [K04801]
  EFA46_000815: replication factor C large subunit [K04800]
  EFA46_000185: AAA family ATPase [K10742; EC 5.6.2.3, 3.1.-.-]
  fen (EFA46_008855): flap endonuclease-1 [K04799; EC 3.1.-.-]
  EFA46_009500: ATP-dependent DNA ligase [K10747; EC 6.5.1.1, 6.5.1.6, 6.5.1.7]
